A KEGG organism pathway
Organism: Treponema ruminis (Prokaryotes > Bacteria > Spirochaetota > Treponema)
Projected from a reference pathway through KEGG orthologs, so not all of it need apply to this organism.

## Reactions
Pyruvate <=> Acetyl-CoA. 2 Reduced ferredoxin + Acetyl-CoA + CO2 + 2 H+ <=> 2 Oxidized ferredoxin + Pyruvate + CoA (R01196, EC 1.2.7.1). Catalysed by pyruvate-ferredoxin/flavodoxin oxidoreductase: nifJ (DYE50_01910).
Pyruvate <=> Acetyl-CoA. Pyruvate + CoA + Oxidized flavodoxin <=> Acetyl-CoA + CO2 + Reduced flavodoxin (R10866, EC 1.2.8.1). Catalysed by pyruvate-ferredoxin/flavodoxin oxidoreductase: nifJ.
Pyruvate <=> Phosphoenolpyruvate. ATP + Pyruvate + Orthophosphate <=> AMP + Phosphoenolpyruvate + Diphosphate (R00206, EC 2.7.9.1). Catalysed by pyruvate, orthophosphate dikinase: DYE50_01030.
Acetyl phosphate <=> Acetate. ATP + Acetate <=> ADP + Acetyl phosphate (R00315, EC 2.7.2.1). Catalysed by acetate kinase: DYE50_02985.
Acetyl-CoA + Formate <=> Pyruvate. Acetyl-CoA + Formate <=> CoA + Pyruvate (R00212, EC 2.3.1.54). Catalysed by formate C-acetyltransferase: pflB (DYE50_10950).
Acetate <=> Acetyl adenylate. ATP + Acetate <=> Diphosphate + Acetyl adenylate (R00316, EC 6.2.1.1). Catalysed by acetyl-CoA synthetase: DYE50_10655.
Acetyl adenylate <=> Acetyl-CoA. Acetyl adenylate + CoA <=> AMP + Acetyl-CoA (R00236, EC 6.2.1.1). Catalysed by acetyl-CoA synthetase: DYE50_10655.
(S)-Malate <=> Pyruvate. (S)-Malate + NAD+ <=> Pyruvate + CO2 + NADH + H+ (R00214, EC 1.1.1.38). Catalysed by malate dehydrogenase (oxaloacetate-decarboxylating): DYE50_00585.
Acetyl-CoA => alpha-Isopropylmalate. alpha-Isopropylmalate + CoA <=> Acetyl-CoA + 3-Methyl-2-oxobutanoic acid + H2O (R01213, EC 2.3.3.13). Catalysed by 2-isopropylmalate synthase: leuA (DYE50_09335), DYE50_10210.
(R)-Lactate <=> Pyruvate. (R)-Lactate + NAD+ <=> Pyruvate + NADH + H+ (R00704, EC 1.1.1.28). Catalysed by D-lactate dehydrogenase: DYE50_06000.
(R)-Lactate => Pyruvate. (R)-Lactate + 2 NAD+ + 2 Reduced ferredoxin <=> Pyruvate + 2 NADH + 2 Oxidized ferredoxin (R13049, EC 1.1.1.436). Catalysed by lactate dehydrogenase (NAD+,ferredoxin) subunit LctD: DYE50_04195.
Oxaloacetate <=> Phosphoenolpyruvate. GTP + Oxaloacetate <=> GDP + Phosphoenolpyruvate + CO2 (R00431, EC 4.1.1.32). Catalysed by phosphoenolpyruvate carboxykinase (GTP): DYE50_02845.
Oxaloacetate <=> Phosphoenolpyruvate. ITP + Oxaloacetate <=> IDP + Phosphoenolpyruvate + CO2 (R00726, EC 4.1.1.32). Catalysed by phosphoenolpyruvate carboxykinase (GTP): DYE50_02845.
Oxaloacetate => Pyruvate. Oxaloacetate + 2 Sodium cation <=> Pyruvate + CO2 + 2 Sodium cation (R12212, EC 7.2.4.2). Catalysed by oxaloacetate decarboxylase (Na+ extruding) subunit alpha: oadA (DYE50_08965); oxaloacetate decarboxylase (Na+ extruding) subunit gamma: DYE50_08960; carboxybiotin decarboxylase: DYE50_08970.
(S)-Malate <=> Fumarate. (S)-Malate <=> Fumarate + H2O (R01082, EC 4.2.1.2). Catalysed by fumarate hydratase, class I: DYE50_04395.
(S)-Lactate <=> Pyruvate. (S)-Lactate + NAD+ <=> Pyruvate + NADH + H+ (R00703, EC 1.1.1.27). Catalysed by L-lactate dehydrogenase: DYE50_01960, DYE50_04145.
(S)-Lactate => Pyruvate. (S)-Lactate + 2 NAD+ + 2 Reduced ferredoxin <=> Pyruvate + 2 NADH + 2 Oxidized ferredoxin (R13050, EC 1.1.1.436). Catalysed by lactate dehydrogenase (NAD+,ferredoxin) subunit LctD: DYE50_04195.
Acetaldehyde <=> Acetyl-CoA. Acetaldehyde + CoA + NAD+ <=> Acetyl-CoA + NADH + H+ (R00228, EC 1.2.1.10). Catalysed by acetaldehyde dehydrogenase / alcohol dehydrogenase: DYE50_11600.
Ethanol <=> Acetaldehyde. Ethanol + NAD+ <=> Acetaldehyde + NADH + H+ (R00754, EC 1.1.1.1). Catalysed by acetaldehyde dehydrogenase / alcohol dehydrogenase: DYE50_11600.
(R)-S-Lactoylglutathione => (R)-Lactate. (R)-S-Lactoylglutathione + H2O <=> Glutathione + (R)-Lactate (R01736, EC 3.1.2.6). Catalysed by hydroxyacylglutathione hydrolase: DYE50_05815, DYE50_09410.

Name of this pathway: Pyruvate metabolism - Treponema ruminis
KEGG pathway tri00620
Class: Metabolism > Carbohydrate metabolism

## Modules complete in this genome
Pyruvate oxidation, pyruvate => acetyl-CoA (M00307)
